Aminoacyl-tRNA synthetases in Morganella morganii sub morganii KT

Genome GCF_000286435.2 (Gammaproteobacteria); 20 of 26 orthologous groups present.

- AlaS, Alanyl-tRNA synthetase (COG0013; EC 6.1.1.7): MU9_RS06670 (WP_015422531.1, 875 aa)
- AsnS, Aspartyl/asparaginyl-tRNA synthetase (COG0017; EC 6.1.1.22): MU9_RS08055 (WP_004235849.1, 466 aa)
- ArgS, Arginyl-tRNA synthetase (COG0018; EC 6.1.1.19): MU9_RS10340 (WP_015422678.1, 576 aa)
- AspS, Aspartyl-tRNA synthetase (COG0173; EC 6.1.1.12): MU9_RS10375 (WP_015422679.1, 589 aa)
- CysS, Cysteinyl-tRNA synthetase (COG0215; EC 6.1.1.16): MU9_RS16190 (WP_004237668.1, 462 aa)
- GlyS, Glycyl-tRNA synthetase beta subunit (COG0751; EC 6.1.1.14): MU9_RS03270 (WP_004236552.1, 689 aa)
- GlyQ, Glycyl-tRNA synthetase alpha subunit (COG0752; EC 6.1.1.14): MU9_RS03265 (WP_004236554.1, 302 aa)
- HisS, Histidyl-tRNA synthetase (COG0124; EC 6.1.1.21): MU9_RS08870 (WP_015422613.1, 426 aa), MU9_RS17890 (WP_004234861.1, 633 aa), MU9_RS17910 (WP_004241239.1, 423 aa)
- IleS, Isoleucyl-tRNA synthetase (COG0060; EC 6.1.1.5): MU9_RS04440 (WP_015422442.1, 937 aa)
- LeuS, Leucyl-tRNA synthetase (COG0495; EC 6.1.1.4): MU9_RS07010 (WP_004235600.1, 860 aa)
- LysU, Lysyl-tRNA synthetase (class II) (COG1190; EC 6.1.1.6): MU9_RS15320 (WP_004238325.1, 505 aa)
- MetG, Methionyl-tRNA synthetase (COG0143; EC 6.1.1.10): MU9_RS07625 (WP_015422564.1, 677 aa)
- PheS, Phenylalanyl-tRNA synthetase alpha subunit (COG0016; EC 6.1.1.20): MU9_RS12530 (WP_004235365.1, 327 aa)
- PheT, Phenylalanyl-tRNA synthetase beta subunit (COG0072; EC 6.1.1.20): MU9_RS12525 (WP_004235367.1, 795 aa)
- ProS, Prolyl-tRNA synthetase (COG0442; EC 6.1.1.15): MU9_RS04970 (WP_004237243.1, 573 aa)
- SerS, Seryl-tRNA synthetase (COG0172; EC 6.1.1.11): MU9_RS07915 (WP_004235811.1, 430 aa)
- TrpS, Tryptophanyl-tRNA synthetase (COG0180; EC 6.1.1.2): MU9_RS02120 (WP_004237902.1, 342 aa), MU9_RS08660 (WP_004236969.1, 337 aa)
- TyrS, Tyrosyl-tRNA synthetase (COG0162; EC 6.1.1.1): MU9_RS12220 (WP_004235488.1, 424 aa)
- ThrS, Threonyl-tRNA synthetase (COG0441; EC 6.1.1.3): MU9_RS12550 (WP_004235354.1, 643 aa)
- ValS, Valyl-tRNA synthetase (COG0525; EC 6.1.1.9): MU9_RS00705 (WP_144079370.1, 951 aa)
Not found in this genome: GatA (COG0154), GatB (COG0064), GatC (COG0721), GRS1 (COG0423), LysS (COG1384), SepRS (COG2024)
